One subsystem of 293424.3 (emmamglass/bacterialvaginosis_interactions), a genome-scale metabolic model of uncultured Gardnerella sp.: 5 reactions and 2 genes.
The model file names no subsystems; reactions are grouped by the subsystem or pathway that their identifiers have in BiGG, VMH, KEGG or MetaCyc, so a group may be only a fragment of its pathway.
Identifiers like vir:X953_15095 are KEGG genes, often of other species, which seem to stand in for this genome's matching genes.

- Sulfatide + H2O <=> Cerebroside + Sulfate + H+ in the cytosol. Sulfatide sulfohydrolase (EC 3.1.6.1, 3.1.6.8), encoded by vir:X953_15095.
- LacCer + H2O <=> alpha-D-Galactose + Glucocerebroside in the cytosol. R06099 (EC 3.2.1.23), encoded by bbf:BBB_0459.
- L-Serine + H+ + Palmitoyl-CoA <=> 3-Dehydrosphinganine + CoA + CO2 in the cytosol. Palmitoyl-CoA:L-serine C-palmitoyltransferase (decarboxylating) (EC 2.3.1.50), no gene assigned.
- Sphinganine + NADP <=> NADPH + H+ + 3-Dehydrosphinganine in the cytosol. Sphinganine:NADP+ 3-oxidoreductase (EC 1.1.1.102), no gene assigned.
- Sphinganine + ATP <=> ADP + H+ + Sphinganine 1-phosphate in the cytosol. ATP:sphinganine 1-phosphotransferase (EC 2.7.1.91), no gene assigned.

Genes: vir:X953_15095, bbf:BBB_0459

Subsystem: Sphingolipid metabolism